# Enterococcus sp. DIV2379

Carbohydrate-active enzymes of this genome, by CAZy family (locus or protein name [GenBank protein]).
Taxonomy ID: 2774684
Lineage: cellular organisms; Bacteria; Bacillati; Bacillota; Bacilli; Lactobacillales; Enterococcaceae; Enterococcus; unclassified Enterococcus
Glycoside Hydrolases (GH) in 114 proteins; GlycosylTransferases (GT) in 38 proteins; Polysaccharide Lyases (PL) in 3 proteins; Carbohydrate Esterases (CE) in 8 proteins; Auxiliary Activitys (AA) in 1 proteins; Carbohydrate-Binding Modules (CBM) in 17 proteins

GH1 (23): IGI92_002797 [XUC85791.1]; IGI92_000824 [XUC83845.1]; IGI92_002226 [XUC85224.1]; IGI92_000849 [XUC83870.1]; IGI92_000067 [XUC83095.1]; IGI92_000170 [XUC83198.1]; IGI92_000970 [XUC83991.1]; IGI92_000834 [XUC83855.1]; IGI92_000151 [XUC83179.1]; IGI92_000596 [XUC83624.1]; IGI92_000155 [XUC83183.1]; IGI92_002158 [XUC85156.1]; IGI92_002050 [XUC85048.1]; IGI92_002057 [XUC85055.1]; IGI92_002699 [XUC85693.1]; IGI92_002643 [XUC85637.1]; IGI92_000215 [XUC83243.1]; IGI92_001901 [XUC84900.1]; IGI92_000073 [XUC83101.1]; IGI92_002801 [XUC85795.1]; IGI92_002012 [XUC85010.1]; IGI92_002350 [XUC85347.1]; IGI92_000850 [XUC83871.1]
GH2 (1): IGI92_002733 [XUC85727.1]
GH3 (5): IGI92_001342 [XUC84345.1]; IGI92_002802 [XUC85796.1]; IGI92_002053 [XUC85051.1]; IGI92_000349 [XUC83377.1]; IGI92_002183 [XUC85181.1]
GH4 (5): IGI92_001902 [XUC84901.1]; IGI92_002901 [XUC85894.1]; IGI92_000600 [XUC83628.1]; IGI92_002674 [XUC85668.1]; IGI92_001350 [XUC84353.1]
GH13 (1): IGI92_001761 [XUC84760.1]
GH20 (2): IGI92_002809 [XUC85803.1]; IGI92_002813 [XUC85807.1]
GH23 (2): IGI92_000542 [XUC83570.1]; IGI92_001050 [XUC84054.1]
GH27 (1): IGI92_000456 [XUC83484.1]
GH28 (3): IGI92_002520 (fragment) [XUC85514.1]; IGI92_002521 [XUC85515.1]; IGI92_001368 [XUC84371.1]
GH29 (4): IGI92_002632 [XUC85626.1]; IGI92_000425 [XUC83453.1]; IGI92_002811 [XUC85805.1]; IGI92_002807 [XUC85801.1]
GH31 (2): IGI92_000455 [XUC83483.1]; IGI92_002640 [XUC85634.1]
GH32 (2): IGI92_003202 [XUC86166.1]; IGI92_002276 [XUC85274.1]
GH35 (2): IGI92_000219 [XUC83247.1]; IGI92_001880 [XUC84879.1]
GH36 (2): IGI92_002247 [XUC85245.1]; IGI92_002152 [XUC85150.1]
GH38 (4): IGI92_002228 [XUC85226.1]; IGI92_000784 [XUC83806.1]; IGI92_002402 [XUC85399.1]; IGI92_002803 [XUC85797.1]
GH42 (6): IGI92_001920 (fragment) [XUC84919.1]; IGI92_001921 (fragment) [XUC84920.1]; IGI92_001028 [XUC84032.1]; IGI92_002208 [XUC85206.1]; IGI92_001881 [XUC84880.1]; IGI92_002246 [XUC85244.1]
GH43 (3): IGI92_000451 [XUC83479.1]; IGI92_000450 [XUC83478.1]; IGI92_002732 [XUC85726.1]
GH43+CBM91 (3): IGI92_002639 [XUC85633.1]; IGI92_002650 [XUC85644.1]; IGI92_001372 [XUC84375.1]
GH51 (2): IGI92_000485 [XUC83513.1]; IGI92_000452 [XUC83480.1]
GH53+CBM61 (1): IGI92_002696 [XUC85690.1]
GH65 (5): IGI92_000043 [XUC83071.1]; IGI92_002618 [XUC85612.1]; IGI92_000325 [XUC83353.1]; IGI92_002906 [XUC85899.1]; IGI92_002622 [XUC85616.1]
GH67 (1): IGI92_003215 [XUC86179.1]
GH73 (7): IGI92_001587 [XUC84586.1]; IGI92_000326 [XUC83354.1]; IGI92_000190 [XUC83218.1]; IGI92_001396 [XUC84398.1]; IGI92_003140 [XUC86104.1]; IGI92_000800 [XUC83822.1]; IGI92_002083 [XUC85081.1]
GH73+CBM50 (3): IGI92_000089 [XUC83117.1]; IGI92_001576 [XUC84575.1]; IGI92_002133 [XUC85131.1]
GH73+CBM50+CBM50+CBM50+CBM50+CBM50 (1): IGI92_002984 [XUC85977.1]
GH78 (1): IGI92_001472 [XUC84474.1]
GH85+CBM32 (1): IGI92_000465 [XUC83493.1]
GH88 (2): IGI92_001693 [XUC84692.1]; IGI92_000218 [XUC83246.1]
GH92 (1): IGI92_002231 [XUC85229.1]
GH94 (1): IGI92_000350 [XUC83378.1]
GH105 (2): IGI92_002529 [XUC85523.1]; IGI92_001367 [XUC84370.1]
GH106 (1): IGI92_002399 [XUC85396.1]
GH115 (1): IGI92_001703 [XUC84702.1]
GH123 (1): IGI92_002048 [XUC85046.1]
GH125 (1): IGI92_002229 [XUC85227.1]
GH127 (1): IGI92_000464 [XUC83492.1]
GH140 (1): IGI92_000065 [XUC83093.1]
GH154 (1): IGI92_000216 [XUC83244.1]
GH170 (4): IGI92_000385 [XUC83413.1]; IGI92_001245 [XUC84248.1]; IGI92_001562 [XUC84561.1]; IGI92_002026 [XUC85024.1]
GT1 (1): IGI92_001664 [XUC84663.1]
GT2 (12): IGI92_001183 [XUC84186.1]; IGI92_001153 [XUC84156.1]; IGI92_001154 [XUC84157.1]; IGI92_001173 [XUC84176.1]; IGI92_000195 [XUC83223.1]; IGI92_000832 [XUC83853.1]; IGI92_001169 [XUC84172.1]; IGI92_002408 [XUC85405.1]; IGI92_001172 [XUC84175.1]; IGI92_002111 [XUC85109.1]; IGI92_002409 [XUC85406.1]; IGI92_001155 [XUC84158.1]
GT2+GT4 (1): IGI92_001163 [XUC84166.1]
GT4 (7): IGI92_001853 [XUC84852.1]; IGI92_001165 [XUC84168.1]; IGI92_002113 [XUC85111.1]; IGI92_000639 [XUC83667.1]; IGI92_002119 [XUC85117.1]; IGI92_002115 [XUC85113.1]; IGI92_001852 [XUC84851.1]
GT5 (1): IGI92_001233 [XUC84236.1]
GT8 (2): IGI92_000226 [XUC83254.1]; IGI92_003048 [XUC86012.1]
GT26 (1): IGI92_000636 [XUC83664.1]
GT28 (1): IGI92_000899 [XUC83920.1]
GT32 (1): IGI92_002495 [XUC85489.1]
GT35 (1): IGI92_001234 [XUC84237.1]
GT51 (3): IGI92_002975 [XUC85968.1]; IGI92_001933 [XUC84932.1]; IGI92_001591 [XUC84590.1]
GT119 (4): IGI92_001513 [XUC84512.1]; IGI92_002874 [XUC85868.1]; IGI92_001753 [XUC84752.1]; IGI92_001512 [XUC84511.1]
GTnc (2): IGI92_001168 [XUC84171.1]; IGI92_001171 [XUC84174.1]
PL8 (1): IGI92_000224 [XUC83252.1]
PL26 (1): IGI92_002516 [XUC85510.1]
CE4 (3): IGI92_003301 [XUC86254.1]; IGI92_002106 [XUC85104.1]; IGI92_003190 [XUC86154.1]
CE7 (1): IGI92_000347 [XUC83375.1]
CE8 (1): IGI92_001370 [XUC84373.1]
CE9 (1): IGI92_001387 [XUC84389.1]
CE12 (1): IGI92_001358 [XUC84361.1]
CE12+GH42 (1): IGI92_002512 [XUC85506.1]
AA10+CBM12 (1): IGI92_003166 [XUC86130.1]
CBM34+GH13 (1): IGI92_002724 [XUC85718.1]
CBM48+GH13 (2): IGI92_000057 [XUC83085.1]; IGI92_001230 [XUC84233.1]
CBM50 (3): IGI92_002608 [XUC85602.1]; IGI92_000736 [XUC83758.1]; IGI92_001066 [XUC84070.1]
CBM70+PL8 (1): IGI92_001689 [XUC84688.1]